Glyoxylate and dicarboxylate metabolism - Terrisporobacter glycolicus
KEGG pathway tgc00630
Organism: Terrisporobacter glycolicus (Prokaryotes > Bacteria > Clostridia > Terrisporobacter)
Derived from the reference map by orthology, which does not show that the pathway is active here.
Only part of this genome's gene assignments is listed here.
Class: Metabolism > Carbohydrate metabolism

[Propanoyl-CoA metabolism, propanoyl-CoA => succinyl-CoA (module M00741, partly present)]
(1) Propanoyl-CoA => (S)-Methylmalonyl-CoA. Reaction R01859.
(2) (S)-Methylmalonyl-CoA => (R)-Methylmalonyl-CoA. (R)-Methylmalonyl-CoA <=> (S)-Methylmalonyl-CoA (R02765, EC 5.1.99.1). Catalysed by methylmalonyl-CoA/ethylmalonyl-CoA epimerase: mce (L0P85_02140).
(3) (R)-Methylmalonyl-CoA <=> Succinyl-CoA (R00833, EC 5.4.99.2). Catalysed by methylmalonyl-CoA mutase, N-terminal domain: L0P85_02125; methylmalonyl-CoA mutase, C-terminal domain: L0P85_02130.

[Further reactions]
Acetyl-CoA => Acetoacetyl-CoA. 2 Acetyl-CoA <=> CoA + Acetoacetyl-CoA (R00238, EC 2.3.1.9). Catalysed by acetyl-CoA C-acetyltransferase: L0P85_15490.
(R)-3-Hydroxybutanoyl-CoA => Crotonoyl-CoA. (R)-3-Hydroxybutanoyl-CoA <=> Crotonoyl-CoA + H2O (R03027, EC 4.2.1.55). Catalysed by 3-hydroxybutyryl-CoA dehydratase: L0P85_15475.
(2S)-Ethylmalonyl-CoA <=> (2R)-Ethylmalonyl-CoA (R09979, EC 5.1.99.1). Catalysed by methylmalonyl-CoA/ethylmalonyl-CoA epimerase: mce.
2-Phosphoglycolate => Glycolate. 2-Phosphoglycolate + H2O <=> Glycolate + Orthophosphate (R01334, EC 3.1.3.18). Catalysed by phosphoglycolate phosphatase: L0P85_14315, L0P85_16240.
Glyoxylate + L-Glutamate => 2-Oxoglutarate + Glycine. Glycine + 2-Oxoglutarate <=> Glyoxylate + L-Glutamate (R00372, EC 2.6.1.-). Catalysed by 2-aminoadipate transaminase: L0P85_18305.
Glyoxylate => Glycine. L-Alanine + Glyoxylate <=> Pyruvate + Glycine (R00369, EC 2.6.1.-). Catalysed by 2-aminoadipate transaminase: L0P85_18305.
Glycine => L-Serine. 5,10-Methylenetetrahydrofolate + Glycine + H2O <=> Tetrahydrofolate + L-Serine (R00945, EC 2.1.2.1). Catalysed by glycine hydroxymethyltransferase: L0P85_01890.
Glycine => Ammonia. Glycine + Tetrahydrofolate + NAD+ <=> 5,10-Methylenetetrahydrofolate + Ammonia + CO2 + NADH + H+ (R01221, EC 1.4.1.27). Catalysed by glycine cleavage system P protein (glycine dehydrogenase) subunit 1: gcvPA (L0P85_02225); glycine cleavage system P protein (glycine dehydrogenase) subunit 2: gcvPB (L0P85_02230); dihydrolipoyl dehydrogenase: lpdA (L0P85_16890); glycine cleavage system H protein: gcvH (L0P85_16860).
Citrate <=> cis-Aconitate. Citrate <=> cis-Aconitate + H2O (R01325, EC 4.2.1.3). Catalysed by aconitate hydratase: L0P85_09930.
cis-Aconitate <=> Isocitrate. Isocitrate <=> cis-Aconitate + H2O (R01900, EC 4.2.1.3). Catalysed by aconitate hydratase: L0P85_09930.
L-Glutamate => L-threo-3-Methylaspartate. L-threo-3-Methylaspartate <=> L-Glutamate (R00262, EC 5.4.99.1). Catalysed by methylaspartate mutase sigma subunit: glmS (L0P85_10070); methylaspartate mutase epsilon subunit: L0P85_10060.
L-threo-3-Methylaspartate => Mesaconate. L-threo-3-Methylaspartate <=> Mesaconate + Ammonia (R03696, EC 4.3.1.2). Catalysed by methylaspartate ammonia-lyase: L0P85_10055.
Formate <=> CO2. Formate + NAD+ <=> H+ + CO2 + NADH (R00519, EC 1.17.1.9). Catalysed by formate dehydrogenase major subunit: L0P85_09755.
L-Glutamate => L-Glutamine. ATP + L-Glutamate + Ammonia <=> ADP + Orthophosphate + L-Glutamine (R00253, EC 6.3.1.2). Catalysed by glutamine synthetase: L0P85_06810, L0P85_12355.
